Glutathione metabolism in Alloalcanivorax dieselolei B5

Class: Sulfur metabolism. Proteins placed by automatic annotation (unreviewed entries).

Member: gamma-glutamyltransferase (EC 2.3.2.2); glutathione gamma-glutamate hydrolase (EC 3.4.19.13). Genes: ggt (B5T_00033, K0C9H1)
  an N-terminal (5-L-glutamyl)-[peptide] + an alpha-amino acid = 5-L-glutamyl amino acid + an N-terminal L-alpha-aminoacyl-[peptide] [RHEA:23904]
  an S-substituted glutathione + H2O = an S-substituted L-cysteinylglycine + L-glutamate [RHEA:59468]
  glutathione + H2O = L-cysteinylglycine + L-glutamate [RHEA:28807]
